Pentose and glucuronate interconversions in Collinsella aerofaciens ERR1203940
Subsystem of AGORA2 Collinsella aerofaciens ERR1203940, a genome-scale metabolic model of Collinsella aerofaciens ERR1203940, version 2.01. It holds 4 reactions and 3 genes.

1. 2-dehydro-3-deoxygluconokinase (DDGLK), EC 2.7.1.178, 2.7.1.45
   2-Dehydro-3-deoxy-D-gluconate + ATP -> 2-Dehydro-3-deoxy-D-gluconate 6-phosphate + ADP + proton  (cytosol)
   Genes: ERR1203940.contigs.RAST.CDS.1794

2. glucuronate isomerase (D-glucuronate) (GUI1), EC 5.3.1.12
   D-glucuronate <-> D-Fructuronate  (cytosol)
   Genes: ERR1203940.contigs.RAST.CDS.1765
   MetaNetX MNXR2849

3. glucuronate isomerase (D-galacturonate) (GUI2), EC 5.3.1.12
   D-Galacturonate <-> D-Tagaturonate  (cytosol)
   Genes: ERR1203940.contigs.RAST.CDS.1765
   MetaNetX MNXR84894

4. tagaturonate reductase (TAGURr), EC 1.1.1.58
   D-Altronate + Nicotinamide adenine dinucleotide <-> proton + Nicotinamide adenine dinucleotide - reduced + D-Tagaturonate  (cytosol)
   Genes: ERR1203940.contigs.RAST.CDS.1766
   MetaNetX MNXR4977